EMBL GEMs Niabella ginsenosidivorans BS26: Galactose metabolism
Organism: Niabella ginsenosidivorans BS26
4 reactions and 2 genes.
The model file names no subsystems; reactions are grouped by the subsystem or pathway that their identifiers have in BiGG, VMH, KEGG or MetaCyc, so a group may be only a fragment of its pathway.

- Alpha-D-Galactose 1-phosphate + H+ + UTP ⇌ Diphosphate + UDPgalactose in the cytosol. Galactose 1 phosphate uridylyltransferase (EC 2.7.7.64), no gene assigned.
- H2O + Raffinose → D-Galactose + Sucrose in the cytosol. Raffinose galactohydrolase (EC 3.2.1.22), encoded by WP_084490346.1.
- H2O + Tryptophanyl-beta-D-glucuronide → D-Glucuronate + H+ + L-Tryptophan in the cytosol. Beta-glucuronidase (tryptophanyl), encoded by WP_067756173.1.
- L-Tryptophan + UDP-D-glucuronate ⇌ UDP + Tryptophanyl-beta-D-glucuronide in the cytosol. Glucuronosyltransferase (tryptophanyl), no gene assigned.